# RNA biosynthesis > transcriptional regulation > transcriptional co-regulator (OFP)

Organism: Manihot esculenta
Source: MapMan bin assignment (MapMan store resource 540)

Genes assigned to this bin (23):
LOC110628176, LOC110611000, manes.s044000, LOC110610308, LOC110622276, LOC110623624, LOC110605099, LOC110627173, LOC110627142, LOC110607025, LOC110620985, LOC110604207, LOC110616137, LOC110621307, LOC110610080, LOC110614117, LOC110623546, manes.15g109100, LOC110614409, LOC110620866, LOC110619629, LOC110605916, LOC110621359

Identifier: 15.5.54
Parent bin: RNA biosynthesis > transcriptional regulation
